Organism: Neoroseomonas marina. Proteins placed by automatic annotation (unreviewed entries).

Member. Genes: GWK16_17735 (A0A848EI32)
  butanoate + acetyl-CoA = butanoyl-CoA + acetate [RHEA:30071]

Pathway: butanoate metabolism (lipid metabolism) in Neoroseomonas marina.
